Organism: Rattus norvegicus (translated from human by orthology)
Evidence: text mining, prediction, high-throughput screens or automatic expansion of pathway diagrams; not curated as such by hand

Text-mined or predicted regulation:
1. Transcription factors without a cited paper, each regulates transcription of [this gene product]: Egr1, Ets1, Hnf4a, Prdm14, Runx1, Spi1, Tfap2c [PAZAR, DoRothEA confidence D]

Target: A6ISC5
Identifier: A6ISC5